Organism: Solanum tuberosum
Source: PotatoCyc table of 20230103 (computationally predicted pathway/genome database)

Reactions in order:
1. chlorophyll a + H2O => H+ + chlorophyllide a + phytol (EC 3.1.1.14)
   no enzyme is linked to this step in the database
2. chlorophyllide a + 2 H+ => pheophorbide a + Mg2+ (EC 4.99.1.10)
   enzyme: magnesium dechelatase, encoded by Soltu.DM.04G025080
3. pheophorbide a + dioxygen + 2 reduced ferredoxin [iron-sulfur] cluster + 2 H+ => epoxypheophorbide a + H2O + 2 oxidized ferredoxin [iron-sulfur] cluster
   enzyme: enzyme, encoded by Soltu.DM.04G012170, Soltu.DM.04G012190, Soltu.DM.04G012210, Soltu.DM.11G020880, Soltu.DM.12G003860
4. epoxypheophorbide a + H2O => red chlorophyll catabolite (spontaneous)
5. red chlorophyll catabolite + 2 reduced ferredoxin [iron-sulfur] cluster + 2 H+ => primary fluorescent chlorophyll catabolite + 2 oxidized ferredoxin [iron-sulfur] cluster (EC 1.3.7.12)
   enzyme: red chlorophyll catabolite reductase, encoded by Soltu.DM.03G005920
6. pheophorbide a + H2O + H+ => pyropheophorbide a + methanol + CO2 (EC 3.1.1.82)
   enzyme: pheophorbidase, encoded by Soltu.DM.06G020730
   follows step 2

Genes (8): Soltu.DM.04G025080, Soltu.DM.04G012170, Soltu.DM.04G012190, Soltu.DM.04G012210, Soltu.DM.11G020880, Soltu.DM.12G003860, Soltu.DM.03G005920, Soltu.DM.06G020730

This is the pathway chlorophyll a degradation I

Identifier: PWY-5098
Pathway class: Chlorophyll a Degradation
Evidence in the reference record: computational

Summary (from the reference record of this pathway):
General Information: Chlorophyll degradation, corresponding to the loss of green color, is an integral part of leaf senescence and fruit ripening [PMID 16113212, 15012204, 10767575, 12675736]. Chlorophyll degradation occurs in plastids and is divided into early steps which are common to all plants and lead to the production of a colourless, blue-fluorescing intermediate (primary fluorescent chlorophyll catabolite or pFCC) via the formation of a red chlorophyll catabolite (RCC). The final steps of chlorophyll catabolism are species-specific and involve a diversity of modifications of pFCC before the catabolites are finally stored in the vacuole in the form of NCCs [PMID 15012204, 16448336]. NCCs share a common tetrapyrrolic skeleton with an oxygenolytically opened porphyrin macrocycle, with peripheral, species-specific modification at several side chains within different NCCs. The final conversion of modified FCCs to NCCs is a non-enzymatic reaction catalyzed by the acidic vacuolar pH. Enzymatic steps: One of the first step of chlorophyll degradation is dephytylation, or removal of the phytol moiety of the compound. A substantial portion of this phytol remains esterified with fatty acids and with acetic acid, whilst the rest is photooxidatively converted into various isoprenoid compounds. This step is catalyzed by chlorophyllases which have been described in several plants species (for review see [PMID 16448336]) and acts primarily on chlorophyll a. The second enzyme of the pathway, Mg dechelatase, remains elusive. This enzyme catalyzes the release of Mg2+ from chlorophyllide a in exchange from two protons to form pheophorbide a. Since the purification of the protein has been unsuccessful and has led to the detection of a low-molecular-weight compound rather than a protein, the removal of Mg2+ from chlorophyllide a has been postulated to be performed by a 'Mg-dechelating substance', or MCS. It is uncertain whether MCS represents an active cofactor of Mg-dechelatase. The structure of either Mg-dechelatase or MCS remains to be determined [PMID 16448336]. The next two steps are decisive in the loss of green colour. The ring-opening of, and production of the first identifiable colourless product pFCC from pheophorbide a requires two proteins from gerontoplasts membranes and stroma. Opening of the ring through oxygenolysis of pheophorbide a is catalyzed by the membrane-localized, nonheme iron-containing monooxygenase, pheophorbide a oxygenase (PaO) which yields red bilin RCC. This compound is channeled to RCCR which further reduces it to form pFCC. Both enzymes use reduced ferredoxin as immediate electron donor[PMID 15012204].
